Organism: Magnolia biondii
Source: MapMan bin assignment (PLAZA 5.0)

Genes assigned to this bin (1):
- MBI16_g23720_MAGBIO

MapMan bin: DNA damage response > DNA repair polymerase activities > DNA polymerase (REV1)
Identifier: 14.2.5
Parent bin: DNA damage response > DNA repair polymerase activities
